# Propanoate metabolism - Methanimicrococcus hongohii
KEGG pathway mehf00640
Organism: Methanimicrococcus hongohii (Prokaryotes > Archaea > Methanobacteriota > Methanimicrococcus)
Genes are placed on KEGG's reference pathway by orthology. The organism may not use every step.
Only part of this genome's gene assignments is listed here.
Class: Metabolism > Carbohydrate metabolism

## Reactions
  Oxaloacetate + Propanoyl-CoA <=> 2-Methylcitrate. 2-Methylcitrate + CoA <=> Propanoyl-CoA + Oxaloacetate + H2O (R00931, EC 2.3.3.5). Catalysed by 2-methylcitrate synthase: MmiHf6_11670.
  Propanoyl-CoA <=> Propionyladenylate. Propionyladenylate + CoA <=> AMP + Propanoyl-CoA (R00926, EC 6.2.1.1). Catalysed by acetyl-CoA synthetase: acsA (MmiHf6_00100).
  Propionyladenylate <=> Propanoate. ATP + Propanoate <=> Diphosphate + Propionyladenylate (R01354, EC 6.2.1.1). Catalysed by acetyl-CoA synthetase: acsA.
  Propanoyl-CoA => 2-Oxobutanoate. 2 Oxidized ferredoxin + 2-Oxobutanoate + CoA <=> 2 Reduced ferredoxin + Propanoyl-CoA + CO2 + 2 H+ (R01199, EC 1.2.7.1). Catalysed by pyruvate ferredoxin oxidoreductase alpha subunit: padG (MmiHf6_12840); pyruvate ferredoxin oxidoreductase beta subunit: MmiHf6_12830; pyruvate ferredoxin oxidoreductase delta subunit: porD (MmiHf6_12850); pyruvate ferredoxin oxidoreductase gamma subunit: padE (MmiHf6_12860).
  Propanoyl phosphate <=> Propanoyl-CoA. Propanoyl-CoA + Orthophosphate <=> Propanoyl phosphate + CoA (R00921, EC 2.3.1.8). Catalysed by phosphate acetyltransferase: pta (MmiHf6_15540).
  Propanoate <=> Propanoyl phosphate. ATP + Propanoate <=> ADP + Propanoyl phosphate (R01353, EC 2.7.2.1). Catalysed by acetate kinase: ackA (MmiHf6_15530).
